Organism: Parvibaculum lavamentivorans DS-1, genome GCF_000017565.1 (Alphaproteobacteria); 8 of 12 orthologous groups of one pathway present.

- ribA, GTP cyclohydrolase II (COG0807; EC 3.5.4.25): PLAV_RS14785 (WP_012111835.1, 382 aa)
  GTP + 4 H2O = 2,5-diamino-6-hydroxy-4-(5-phosphoribosylamino)-pyrimidine + formate + 2 phosphate + 3 H(+)
- ArfB, 2-amino-5-formylamino-6-ribosylaminopyrimidin-4-one 5'-monophosphate deformylase (COG1402; EC 3.5.1.102): PLAV_RS06790 (WP_041535885.1, 248 aa), PLAV_RS08295 (WP_012110548.1, 252 aa)
  2-amino-5-formylamino-6-(5-phospho-D-ribosylamino)pyrimidin-4(3H)-one + H2O = 2,5-diamino-6-(1-D-ribosylamino)pyrimidin-4(3H)-one 5'-phosphate + formate + H(+)
- RibD1, Diaminohydroxyphosphoribosylaminopyrimidine deaminase (COG0117; EC 3.5.4.26): PLAV_RS14775 (WP_012111833.1, 372 aa)
  2,5-diamino-6-hydroxy-4-(5-phosphoribosylamino)-pyrimidine + H2O + H(+) = 5-amino-6-(5-phospho-D-ribosylamino)uracil + NH4(+)
- RibD2, 5-amino-6-(5-phosphoribosylamino)uracil reductase (COG1985; EC 1.1.1.193): PLAV_RS14775 (WP_012111833.1, 372 aa)
  5-amino-6-(5-phospho-D-ribitylamino)uracil + NADP(+) = 5-amino-6-(5-phospho-D-ribosylamino)uracil + NADPH + H(+)
- RibB, 3,4-dihydroxy-2-butanone 4-phosphate synthase (COG0108; EC 4.1.99.12): PLAV_RS14785 (WP_012111835.1, 382 aa)
  D-ribulose 5-phosphate = (2S)-2-hydroxy-3-oxobutyl phosphate + formate + H(+)
- RibE, 6,7-dimethyl-8-ribityllumazine synthase (COG0054; EC 2.5.1.78): PLAV_RS14790 (WP_012111836.1, 151 aa)
  (2S)-2-hydroxy-3-oxobutyl phosphate + 5-amino-6-(D-ribitylamino)uracil = 6,7-dimethyl-8-(1-D-ribityl)lumazine + phosphate + 2 H2O + H(+)
- RibC, Riboflavin synthase (COG0307; EC 2.5.1.9): PLAV_RS14780 (WP_012111834.1, 208 aa)
  2 6,7-dimethyl-8-(1-D-ribityl)lumazine + H(+) = 5-amino-6-(D-ribitylamino)uracil + riboflavin
- RibF1, FAD synthase (COG0196; EC 2.7.7.2): PLAV_RS03265 (WP_011995555.1, 312 aa)
  FMN + ATP + H(+) = FAD + diphosphate
Not found in this genome: gch3 (COG2429), RibCA (COG1731), RifK (COG1339), RibL (COG0615)

Pathway or system: Riboflavin/FAD biosynthesis.
